# Predicted complex ADNP-CDYL2-EHMT1-EHMT2 and others
Organism: Homo sapiens
Complex Portal accession: CPX-13898

Components:
- WIZ (Protein Wiz, UniProt O95785)
- MIER2 (Mesoderm induction early response protein 2, UniProt Q8N344)
- CDYL2 (Chromodomain Y-like protein 2, UniProt Q8N8U2)
- XAGE3 (X antigen family member 3, UniProt Q8WTP9)
- ZNF462 (Zinc finger protein 462, UniProt Q96JM2)
- EHMT2 (Histone-lysine N-methyltransferase EHMT2, UniProt Q96KQ7)
- ADNP (Activity-dependent neuroprotector homeobox protein, UniProt Q9H2P0)
- ZNF644 (Zinc finger protein 644, UniProt Q9H582)
- EHMT1 (Histone-lysine N-methyltransferase EHMT1, UniProt Q9H9B1)
- GAGE2D (G antigen 2D, UniProt Q9UEU5)

hu.MAP: huMAP3_07798.1
Evidence: machine learning method evidence used in automatic assertion (ECO:0008004)